Organism: Winogradskyella arenosi. Proteins placed by automatic annotation (unreviewed entries).

Other members. Genes: lspA (DFQ08_101164, A0A368ZHX7), lspA (DFQ08_101835, A0A368ZJR9)

Pathway: lipoprotein biosynthesis (signal peptide cleavage) (protein modification) in Winogradskyella arenosi.
